One subsystem of EMBL GEMs Niastella koreensis GR20 10, a genome-scale metabolic model of Niastella koreensis GR20 10: 10 reactions and 14 genes.
The model file names no subsystems; reactions are grouped by the subsystem or pathway that their identifiers have in BiGG, VMH, KEGG or MetaCyc, so a group may be only a fragment of its pathway.

- L-Alanine ⇌ D-Alanine in the cytosol. Alanine racemase (EC 5.1.1.1), encoded by WP_014221774.1.
- D-Alanine + FAD + H2O → FADH2 + Ammonium + Pyruvate in the cytosol. D-Amino acid dehydrogenase (EC 1.4.99.1), encoded by WP_014218828.1.
- 2-Oxoglutarate + L-Alanine ⇌ L-Glutamate + Pyruvate in the cytosol. L-alanine transaminase (EC 2.6.1.2), encoded by WP_014220680.1 or WP_014221463.1 or WP_041346191.1.
- 2-Oxoglutarate + L-Aspartate ⇌ L-Glutamate + Oxaloacetate in the cytosol. Aspartate transaminase (EC 2.6.1.1), encoded by WP_014217294.1 or WP_014220680.1 or WP_014222049.1 or WP_014222547.1 or WP_041346191.1.
- L-Asparagine + H2O → L-Aspartate + Ammonium in the periplasm. L-asparaginase (EC 3.5.1.38), encoded by WP_014218392.1.
- L-Asparagine + H2O → L-Aspartate + Ammonium in the cytosol. L-asparaginase (EC 3.5.1.38), encoded by WP_014218392.1 or WP_014219439.1 or WP_014222519.1.
- L-Aspartate + ATP + L-Glutamine + H2O → AMP + L-Asparagine + L-Glutamate + H+ + Diphosphate in the cytosol. Asparagine synthase (glutamine-hydrolysing) (EC 6.3.5.4), encoded by WP_014222706.1.
- L-Aspartate + ATP + Ammonium → AMP + L-Asparagine + H+ + Diphosphate in the cytosol. Asparagine synthetase (EC 6.3.1.1), encoded by WP_014218392.1.
- L-Aspartate + H2O + O2 → Hydrogen peroxide + Ammonium + Oxaloacetate in the cytosol. L-aspartate oxidase (EC 1.4.3.2), encoded by WP_014222816.1.
- L-Aspartate → Fumarate + Ammonium in the cytosol. L-aspartase (EC 4.3.1.1), encoded by WP_014218393.1.

Subsystem: Alanine and Aspartate Metabolism